Organism: Arabidopsis thaliana
Source: MapMan bin assignment (PLAZA 5.0)

Genes assigned to this bin (1):
- TRO (TRAUCO)

MapMan bin: Chromatin organisation > post-translational histone modification > histone lysine methylation > COMPASS histone trimethylation complex > component ASH2
Identifier: 12.3.3.1.1
Parent bin: Chromatin organisation > post-translational histone modification > histone lysine methylation > COMPASS histone trimethylation complex
